A KEGG organism pathway
Organism: Novacetimonas hansenii (Prokaryotes > Bacteria > Alphaproteobacteria > Novacetimonas)
The steps and any description are KEGG's general ones. This genome's genes are matched to them by orthology.

Reaction sequence 1:
1) L-Serine <=> O-Acetyl-L-serine. L-Serine + Acetyl-CoA <=> O-Acetyl-L-serine + CoA (R00586, EC 2.3.1.30). Catalysed by serine O-acetyltransferase: cysE (IFJ82_13430).
2) O-Acetyl-L-serine + Hydrogen sulfide => L-Cysteine. O-Acetyl-L-serine + Hydrogen sulfide <=> L-Cysteine + Acetate (R00897, EC 2.5.1.47). Catalysed by cysteine synthase: IFJ82_03740, cysK (IFJ82_04515).

Reaction sequence 2 (genes listed for only part of it):
1) L-Methionine => S-Adenosyl-L-methionine. Orthophosphate + Diphosphate + S-Adenosyl-L-methionine <=> ATP + L-Methionine + H2O (R00177, EC 2.5.1.6). Catalysed by S-adenosylmethionine synthetase: IFJ82_00790.
2) S-Adenosyl-L-methionine => S-Adenosylmethioninamine. S-Adenosyl-L-methionine + H+ <=> S-Adenosylmethioninamine + CO2 (R00178, EC 4.1.1.50). Catalysed by S-adenosylmethionine decarboxylase: speD (IFJ82_13280).
3) S-Adenosylmethioninamine => 5'-Methylthioadenosine. S-Adenosylmethioninamine + Putrescine <=> 5'-Methylthioadenosine + Spermidine (R01920, EC 2.5.1.16). Catalysed by spermidine synthase: speE (IFJ82_13275).
4) 5'-Methylthioadenosine => 5-Methylthio-D-ribose. Reaction R01401. No gene is listed for this step.
5) 5-Methylthio-D-ribose => S-Methyl-5-thio-D-ribose 1-phosphate. ATP + 5-Methylthio-D-ribose <=> ADP + S-Methyl-5-thio-D-ribose 1-phosphate (R04143, EC 2.7.1.100). Catalysed by 5-methylthioribose kinase: mtnK (IFJ82_03175).
* Alternative to steps 4-5: 5'-Methylthioadenosine => S-Methyl-5-thio-D-ribose 1-phosphate. 5'-Methylthioadenosine + Orthophosphate <=> Adenine + S-Methyl-5-thio-D-ribose 1-phosphate (R01402, EC 2.4.2.28). Catalysed by 5'-methylthioadenosine phosphorylase: IFJ82_12210; purine-nucleoside/S-methyl-5'-thioadenosine phosphorylase / adenosine deaminase: pgeF (IFJ82_14740).
6) S-Methyl-5-thio-D-ribose 1-phosphate <=> S-Methyl-5-thio-D-ribulose 1-phosphate (R04420, EC 5.3.1.23). Catalysed by methylthioribose-1-phosphate isomerase: mtnA (IFJ82_12880).
7) S-Methyl-5-thio-D-ribulose 1-phosphate => 2,3-Diketo-5-methylthiopentyl-1-phosphate. S-Methyl-5-thio-D-ribulose 1-phosphate <=> 2,3-Diketo-5-methylthiopentyl-1-phosphate + H2O (R07392, EC 4.2.1.109). Catalysed by methylthioribulose-1-phosphate dehydratase: IFJ82_04450.
8) 2,3-Diketo-5-methylthiopentyl-1-phosphate => 2-Hydroxy-3-keto-5-methylthiopentenyl-1-phosphate. Reaction R07393. No gene is listed for this step.
9) 2-Hydroxy-3-keto-5-methylthiopentenyl-1-phosphate => 1,2-Dihydroxy-5-(methylthio)pent-1-en-3-one. Reaction R07394. No gene is listed for this step.
* Alternative to steps 8-9: 2,3-Diketo-5-methylthiopentyl-1-phosphate => 1,2-Dihydroxy-5-(methylthio)pent-1-en-3-one. 2,3-Diketo-5-methylthiopentyl-1-phosphate + H2O <=> 1,2-Dihydroxy-5-(methylthio)pent-1-en-3-one + Orthophosphate (R07395, EC 3.1.3.77). Catalysed by enolase-phosphatase E1: mtnC (IFJ82_04460).
10) 1,2-Dihydroxy-5-(methylthio)pent-1-en-3-one => 4-Methylthio-2-oxobutanoic acid. 1,2-Dihydroxy-5-(methylthio)pent-1-en-3-one + Oxygen <=> 4-Methylthio-2-oxobutanoic acid + Formate (R07364, EC 1.13.11.54). Catalysed by 1,2-dihydroxy-3-keto-5-methylthiopentene dioxygenase: IFJ82_04455.
11) 4-Methylthio-2-oxobutanoic acid => L-Methionine. Reaction R07396 or R12507. No gene is listed for this step.

Reaction sequence 3 (genes listed for only part of it):
1) L-Aspartate => 4-Phospho-L-aspartate. ATP + L-Aspartate <=> ADP + 4-Phospho-L-aspartate (R00480, EC 2.7.2.4). Catalysed by aspartate kinase: IFJ82_07800.
2) 4-Phospho-L-aspartate => L-Aspartate 4-semialdehyde. L-Aspartate 4-semialdehyde + Orthophosphate + NADP+ <=> 4-Phospho-L-aspartate + NADPH + H+ (R02291, EC 1.2.1.11). Catalysed by aspartate-semialdehyde dehydrogenase: IFJ82_00200.
3) L-Aspartate 4-semialdehyde <=> L-Homoserine. L-Homoserine + NAD+ <=> L-Aspartate 4-semialdehyde + NADH + H+ (R01773, EC 1.1.1.3). Catalysed by homoserine dehydrogenase: IFJ82_04220. Alternatively: L-Homoserine + NADP+ <=> L-Aspartate 4-semialdehyde + NADPH + H+ (R01775, EC 1.1.1.3). Catalysed by homoserine dehydrogenase: IFJ82_04220.
4) L-Homoserine <=> O-Succinyl-L-homoserine. Succinyl-CoA + L-Homoserine <=> CoA + O-Succinyl-L-homoserine (R01777, EC 2.3.1.46). Catalysed by homoserine O-acetyltransferase/O-succinyltransferase: IFJ82_07295; homoserine O-succinyltransferase/O-acetyltransferase: IFJ82_03130.
5) O-Succinyl-L-homoserine => L-Cystathionine. Reaction R03260. No gene is listed for this step.
6) From the product of step 3: L-Homoserine => O-Phospho-L-homoserine. Reaction R01771. No gene is listed for this step.
7) O-Phospho-L-homoserine => L-Cystathionine. Reaction R13363. No gene is listed for this step.
8) L-Cystathionine => L-Homocysteine. L-Cystathionine + H2O <=> L-Homocysteine + Ammonia + Pyruvate (R01286, EC 4.4.1.13). Catalysed by cysteine-S-conjugate beta-lyase: metC (IFJ82_07520).
9) L-Homocysteine => L-Methionine. 5-Methyltetrahydrofolate + L-Homocysteine <=> Tetrahydrofolate + L-Methionine (R00946, EC 2.1.1.13). Catalysed by 5-methyltetrahydrofolate--homocysteine methyltransferase: metH (IFJ82_15435). Alternatively: 5-Methyltetrahydropteroyltri-L-glutamate + L-Homocysteine <=> Tetrahydropteroyltri-L-glutamate + L-Methionine (R04405, EC 2.1.1.14). Catalysed by 5-methyltetrahydropteroyltriglutamate--homocysteine methyltransferase: IFJ82_09060, IFJ82_14135.

Reaction sequence 4 (genes listed for only part of it):
1) L-Methionine => S-Adenosyl-L-methionine. Reaction R00177 (IFJ82_00790), as in step 1 of reaction sequence 2.
2) S-Adenosyl-L-methionine => S-Adenosyl-L-homocysteine. S-Adenosyl-L-methionine + DNA cytosine <=> S-Adenosyl-L-homocysteine + 5-Methylcytosine in DNA (R04858, EC 2.1.1.37). Catalysed by DNA (cytosine-5)-methyltransferase 1: IFJ82_01655, IFJ82_09800, IFJ82_14000.
3) S-Adenosyl-L-homocysteine => L-Homocysteine. S-Adenosyl-L-homocysteine + H2O <=> Adenosine + L-Homocysteine (R00192, EC 3.13.2.1). Catalysed by adenosylhomocysteinase: IFJ82_03335.
4) L-Serine + L-Homocysteine => L-Cystathionine. Reaction R01290. No gene is listed for this step.

Further reactions:
* 1,2-Dihydroxy-5-(methylthio)pent-1-en-3-one => 3-(Methylthio)propanoate. 1,2-Dihydroxy-5-(methylthio)pent-1-en-3-one + Oxygen <=> 3-(Methylthio)propanoate + Formate + CO (R07363, EC 1.13.11.53). Catalysed by 1,2-dihydroxy-3-keto-5-methylthiopentene dioxygenase: IFJ82_04455.
* L-Homoserine => O-Acetyl-L-homoserine. Acetyl-CoA + L-Homoserine <=> CoA + O-Acetyl-L-homoserine (R01776, EC 2.3.1.31). Catalysed by homoserine O-acetyltransferase/O-succinyltransferase: IFJ82_07295; homoserine O-succinyltransferase/O-acetyltransferase: IFJ82_03130.
* 2-Oxobutanoate <=> (S)-2-Aminobutanoate. (S)-2-Aminobutanoate + 2-Oxoglutarate <=> 2-Oxobutanoate + L-Glutamate (R10991, EC 2.6.1.42). Catalysed by branched-chain amino acid aminotransferase: IFJ82_00040, IFJ82_01090.
* (S)-2-Aminobutanoate => gamma-L-Glutamyl-L-2-aminobutyrate. ATP + L-Glutamate + (S)-2-Aminobutanoate <=> ADP + Orthophosphate + gamma-L-Glutamyl-L-2-aminobutyrate (R10993, EC 6.3.2.2). Catalysed by glutamate---cysteine ligase: IFJ82_07190.
* O-Succinyl-L-homoserine => L-Homocysteine. O-Succinyl-L-homoserine + Hydrogen sulfide <=> L-Homocysteine + Succinate (R01288, EC 2.5.1.-). Catalysed by O-succinylhomoserine sulfhydrylase: metZ (IFJ82_03860).
* L-Cysteine <=> Pyruvate. L-Cysteine + H2O <=> Hydrogen sulfide + Pyruvate + Ammonia (R00782, EC 4.4.1.13). Catalysed by cysteine-S-conjugate beta-lyase: metC.
* 3-Sulfino-L-alanine => 3-Sulfinylpyruvate. 3-Sulfino-L-alanine + 2-Oxoglutarate <=> 3-Sulfinylpyruvate + L-Glutamate (R02619, EC 2.6.1.1). Catalysed by aspartate aminotransferase: IFJ82_05690, IFJ82_05695, IFJ82_08495.
* Mercaptopyruvate => Pyruvate. Mercaptopyruvate + Thioredoxin <=> Hydrogen sulfide + Pyruvate + Thioredoxin disulfide (R03105, EC 2.8.1.2). Catalysed by thiosulfate/3-mercaptopyruvate sulfurtransferase: IFJ82_04135, IFJ82_07525.
* L-Cysteine <=> Mercaptopyruvate. L-Cysteine + 2-Oxoglutarate <=> Mercaptopyruvate + Glutamate (R00896, EC 2.6.1.1). Catalysed by aspartate aminotransferase: IFJ82_05690, IFJ82_05695, IFJ82_08495.
* L-Cysteate <=> 3-Sulfopyruvate. L-Cysteate + 2-Oxoglutarate <=> 3-Sulfopyruvate + L-Glutamate (R02433, EC 2.6.1.1). Catalysed by aspartate aminotransferase: IFJ82_05690, IFJ82_05695, IFJ82_08495.
* L-Cystine => Thiocysteine. L-Cystine + H2O <=> Pyruvate + Ammonia + Thiocysteine (R02408, EC 4.4.1.13). Catalysed by cysteine-S-conjugate beta-lyase: metC.
* O-Phospho-L-serine <=> 3-Phosphonooxypyruvate. O-Phospho-L-serine + 2-Oxoglutarate <=> 3-Phosphonooxypyruvate + L-Glutamate (R04173, EC 2.6.1.52). Catalysed by phosphoserine aminotransferase: IFJ82_12980.
* 3-Phosphonooxypyruvate <=> 3-Phospho-D-glycerate. 3-Phospho-D-glycerate + NAD+ <=> 3-Phosphonooxypyruvate + NADH + H+ (R01513, EC 1.1.1.95). Catalysed by D-3-phosphoglycerate dehydrogenase / 2-oxoglutarate reductase: serA (IFJ82_07965).
* O-Phospho-L-serine => L-Cysteine. O-Phospho-L-serine + Hydrogen sulfide <=> L-Cysteine + Orthophosphate (R07274, EC 2.5.1.47). Catalysed by cysteine synthase: IFJ82_03740, cysK.
* L-Methionine S-oxide => L-Methionine. L-Methionine + Thioredoxin disulfide + H2O <=> L-Methionine S-oxide + Thioredoxin (R02025, EC 1.8.4.14). Catalysed by L-methionine (R)-S-oxide reductase: IFJ82_13695.

The pathway described above: Cysteine and methionine metabolism - Novacetimonas hansenii
KEGG pathway kha00270
Class: Metabolism > Amino acid metabolism

Modules complete in this genome:
* Cysteine biosynthesis, serine => cysteine (M00021)
